Protein modification > phosphorylation > TKL protein kinase superfamily > G-Lectin protein kinase families
Zostera marina, MapMan bin assignment (PLAZA 5.0)

Identifier: 18.4.1.24
Parent bin: Protein modification > phosphorylation > TKL protein kinase superfamily
Child terms with annotated genes: Protein modification > phosphorylation > TKL protein kinase superfamily > G-Lectin protein kinase families > protein kinase (SD-1) (15); Protein modification > phosphorylation > TKL protein kinase superfamily > G-Lectin protein kinase families > protein kinase (SD-2) (3)

Protein modification > phosphorylation > TKL protein kinase superfamily > G-Lectin protein kinase families > protein kinase (SD-1) (15):
- Zosma02g11100
- Zosma02g12600
- Zosma03g08060
- Zosma03g08080
- Zosma03g08150
- Zosma03g08180
- Zosma03g31490
- Zosma03g32520
- Zosma03g32670
- Zosma03g32690
- Zosma04g11060
- Zosma04g11070
- Zosma04g14150
- Zosma04g15070
- Zosma1065g00010

Protein modification > phosphorylation > TKL protein kinase superfamily > G-Lectin protein kinase families > protein kinase (SD-2) (3):
Zosma02g18110, Zosma05g28640, Zosma01g07800
